AGORA2 Eggerthella lenta 19C: Glycine, serine, alanine, and threonine metabolism
Organism: Eggerthella lenta 19C
14 reactions and 36 genes.

1. O3-Acetyl-L-serine acetate-lyase (adding 3,4-dihydroxypyridin-1-yl) (ALSAR)
   3,4-Dihydroxypyridine + O-Acetyl-L-serine ⇌ 3-(3,4-Dihydroxypyridin-1-yl)-L-alanine + Acetate + 2 proton  (cytosol)
   Genes: Eggerthella_lenta_19C.CDS.2744 or Eggerthella_lenta_19C.CDS.2744_CDS or Eggerthella_lenta_19C.CDS.821_CDS or Eggerthella_lenta_19C.CDS.821

2. aspartate kinase, irreversible (ASPKi)
   L-aspartate + ATP → 4-Phospho-L-aspartate + ADP  (cytosol)
   Genes: (Eggerthella_lenta_19C.CDS.1609_CDS or Eggerthella_lenta_19C.CDS.1609) or (Eggerthella_lenta_19C.CDS.910_CDS or Eggerthella_lenta_19C.CDS.910)

3. aspartate-semialdehyde dehydrogenase (ASAD), EC 1.2.1.11
   L-Aspartate 4-semialdehyde + Nicotinamide adenine dinucleotide phosphate + hydrogenphosphate ⇌ 4-Phospho-L-aspartate + proton + Nicotinamide adenine dinucleotide phosphate - reduced  (cytosol)
   Genes: (Eggerthella_lenta_19C.CDS.1611_CDS or Eggerthella_lenta_19C.CDS.1611) or (Eggerthella_lenta_19C.CDS.1611 or Eggerthella_lenta_19C.CDS.1611_CDS)

4. choline dehydrogenase (CHOLD), EC 1.1.1.-, 1.1.1.1
   Choline + Nicotinamide adenine dinucleotide → betaine aldehyde + proton + Nicotinamide adenine dinucleotide - reduced  (cytosol)
   Genes: Eggerthella_lenta_19C.CDS.1890 or Eggerthella_lenta_19C.CDS.1890_CDS

5. glycine cleavage complex (GCCb), EC 2.1.2.10
   S-Aminomethyldihydrolipoylprotein + 5,6,7,8-Tetrahydrofolate → Dihydrolipolprotein + 5,10-Methylenetetrahydrofolate + Ammonium  (cytosol)
   Genes: Eggerthella_lenta_19C.CDS.1268_CDS or Eggerthella_lenta_19C.CDS.1268

6. Glycine Hydroxymethyltransferase, Reversible (GHMT2r), EC 2.1.2.1
   L-serine + 5,6,7,8-Tetrahydrofolate ⇌ Glycine + Water + 5,10-Methylenetetrahydrofolate  (cytosol)
   Genes: Eggerthella_lenta_19C.CDS.474 or Eggerthella_lenta_19C.CDS.474_CDS

7. Threonine Aldolase (THRAr), EC 4.1.2.5
   L-threonine ⇌ Acetaldehyde + Glycine  (cytosol)
   Genes: Eggerthella_lenta_19C.CDS.2664 or Eggerthella_lenta_19C.CDS.2664_CDS

8. homoserine dehydrogenase (NADH) (HSDx), EC 1.1.1.3
   L-homoserine + Nicotinamide adenine dinucleotide ⇌ L-Aspartate 4-semialdehyde + proton + Nicotinamide adenine dinucleotide - reduced  (cytosol)
   Genes: (Eggerthella_lenta_19C.CDS.1057 or Eggerthella_lenta_19C.CDS.1057_CDS) or (Eggerthella_lenta_19C.CDS.1057 or Eggerthella_lenta_19C.CDS.1057_CDS)

9. homoserine dehydrogenase (NADPH) (HSDy), EC 1.1.1.3
   L-homoserine + Nicotinamide adenine dinucleotide phosphate ⇌ L-Aspartate 4-semialdehyde + proton + Nicotinamide adenine dinucleotide phosphate - reduced  (cytosol)
   Genes: (Eggerthella_lenta_19C.CDS.1057_CDS or Eggerthella_lenta_19C.CDS.1057) or (Eggerthella_lenta_19C.CDS.1057 or Eggerthella_lenta_19C.CDS.1057_CDS)

10. homoserine kinase (HSK), EC 2.7.1.39
   ATP + L-homoserine → ADP + proton + O-phosphonato-L-homoserine(2-)  (cytosol)
   Genes: Eggerthella_lenta_19C.CDS.2254_CDS or Eggerthella_lenta_19C.CDS.2254

11. Threonine Synthase (THRS), EC 4.2.3.1
   Water + O-phosphonato-L-homoserine(2-) → hydrogenphosphate + L-threonine  (cytosol)
   Genes: Eggerthella_lenta_19C.CDS.2775 or Eggerthella_lenta_19C.CDS.2775_CDS

12. 3-Phospho-D-glycerateNAD+ 2-oxidoreductase (PGCDr), EC 1.1.1.95
   3-Phospho-D-glycerate + Nicotinamide adenine dinucleotide ⇌ 3-phosphonatooxypyruvate(3-) + proton + Nicotinamide adenine dinucleotide - reduced  (cytosol)
   Genes: Eggerthella_lenta_19C.CDS.540 or Eggerthella_lenta_19C.CDS.1788 or Eggerthella_lenta_19C.CDS.1788_CDS or Eggerthella_lenta_19C.CDS.1606_CDS or Eggerthella_lenta_19C.CDS.336_CDS or Eggerthella_lenta_19C.CDS.336 or Eggerthella_lenta_19C.CDS.540_CDS or Eggerthella_lenta_19C.CDS.1606

13. Phosphoserine Transaminase (PSERT), EC 2.6.1.52
   3-phosphonatooxypyruvate(3-) + L-glutamate → 2-Oxoglutarate + O-Phospho-L-serine  (cytosol)
   Genes: Eggerthella_lenta_19C.CDS.646 or Eggerthella_lenta_19C.CDS.646_CDS

14. Phosphoserine Phosphatase (L-Serine) (PSP_L), EC 3.1.3.3
   Water + O-Phospho-L-serine → hydrogenphosphate + L-serine  (cytosol)
   Genes: Eggerthella_lenta_19C.CDS.2254 or Eggerthella_lenta_19C.CDS.2254_CDS or Eggerthella_lenta_19C.CDS.709_CDS or Eggerthella_lenta_19C.CDS.709

Genes: Eggerthella_lenta_19C.CDS.2744, Eggerthella_lenta_19C.CDS.2744_CDS, Eggerthella_lenta_19C.CDS.821_CDS, Eggerthella_lenta_19C.CDS.821, Eggerthella_lenta_19C.CDS.1611_CDS, Eggerthella_lenta_19C.CDS.1611, Eggerthella_lenta_19C.CDS.1609_CDS, Eggerthella_lenta_19C.CDS.1609, Eggerthella_lenta_19C.CDS.910_CDS, Eggerthella_lenta_19C.CDS.910, Eggerthella_lenta_19C.CDS.1890, Eggerthella_lenta_19C.CDS.1890_CDS, Eggerthella_lenta_19C.CDS.1268_CDS, Eggerthella_lenta_19C.CDS.1268, Eggerthella_lenta_19C.CDS.474, Eggerthella_lenta_19C.CDS.474_CDS, Eggerthella_lenta_19C.CDS.1057, Eggerthella_lenta_19C.CDS.1057_CDS, Eggerthella_lenta_19C.CDS.2254_CDS, Eggerthella_lenta_19C.CDS.2254, Eggerthella_lenta_19C.CDS.540, Eggerthella_lenta_19C.CDS.1788, Eggerthella_lenta_19C.CDS.1788_CDS, Eggerthella_lenta_19C.CDS.1606_CDS, Eggerthella_lenta_19C.CDS.336_CDS, Eggerthella_lenta_19C.CDS.336, Eggerthella_lenta_19C.CDS.540_CDS, Eggerthella_lenta_19C.CDS.1606, Eggerthella_lenta_19C.CDS.646, Eggerthella_lenta_19C.CDS.646_CDS, Eggerthella_lenta_19C.CDS.709_CDS, Eggerthella_lenta_19C.CDS.709, Eggerthella_lenta_19C.CDS.2664, Eggerthella_lenta_19C.CDS.2664_CDS, Eggerthella_lenta_19C.CDS.2775, Eggerthella_lenta_19C.CDS.2775_CDS